Organism: Priestia megaterium QM B1551. Proteins placed by automatic annotation (unreviewed entries).

Member: ribonucleoside-diphosphate reductase (EC 1.17.4.1). Genes: nrdF (BMQ_4885, D5DUJ8), nrdE (BMQ_4886, D5DUJ9)
  a 2'-deoxyribonucleoside 5'-diphosphate + [thioredoxin]-disulfide + H2O = a ribonucleoside 5'-diphosphate + [thioredoxin]-dithiol [RHEA:23252]

Pathway: DNA replication (genetic information processing) in Priestia megaterium QM B1551.
